A KEGG organism pathway
Organism: Wolffia australiana (Eukaryotes > Plants > Monocots > Alismatales)
Derived from the reference map by orthology, which does not show that the pathway is active here.
Only part of this genome's gene assignments is listed here.

[Reactions]
  Dopamine => 3,4-Dihydroxyphenylacetaldehyde. Dopamine + H2O + Oxygen <=> 3,4-Dihydroxyphenylacetaldehyde + Ammonia + Hydrogen peroxide (R04300, EC 1.4.3.21). Catalysed by primary-amine oxidase: LOC144704154 (144704154).
  L-Tyrosine => 3-(4-Hydroxyphenyl)pyruvate. L-Tyrosine + 2-Oxoglutarate <=> 3-(4-Hydroxyphenyl)pyruvate + L-Glutamate (R00734, EC 2.6.1.1). Catalysed by aspartate aminotransferase, mitochondrial: ASP1 (144702997).

This pathway is Isoquinoline alkaloid biosynthesis - Wolffia australiana.
KEGG pathway wau00950
Class: Metabolism > Biosynthesis of other secondary metabolites
